Transport, extracellular in Vibrio vulnificus CECT 4999
Subsystem of EMBL GEMs Vibrio vulnificus CECT 4999, a genome-scale metabolic model of Vibrio vulnificus CECT 4999. It holds 47 reactions and 32 genes.
The model file names no subsystems; reactions are grouped by the subsystem or pathway that their identifiers have in BiGG, VMH, KEGG or MetaCyc, so a group may be only a fragment of its pathway.

reaction | equation | compartment | EC | gene rule | PMID
ACALDt: Acetaldehyde reversible transport | Acetaldehyde [extracellular space] ⇌ Acetaldehyde [cytosol] | several | - | none (spontaneous) | -
ADEt2: Adenine transport in via proton symport | Adenine [extracellular space] + H+ [extracellular space] → Adenine [cytosol] + H+ [cytosol] | several | - | WP_088900114.1 | -
ALAt2r: L alanine reversible transport via proton symport | L-Alanine [extracellular space] + H+ [extracellular space] ⇌ L-Alanine [cytosol] + H+ [cytosol] | several | - | WP_026050492.1 or WP_088900082.1 | -
ALAt4: Alanine-Sodium symporter | L-Alanine [extracellular space] + Sodium [extracellular space] → L-Alanine [cytosol] + Sodium [cytosol] | several | - | WP_039448513.1 | -
ASPt2_3: L-asparate transport via proton symport (3 H) | L-Aspartate [extracellular space] + 3 H+ [extracellular space] → L-Aspartate [cytosol] + 3 H+ [cytosol] | several | - | WP_026050833.1 | -
BUTt2r: Butyrate transport via proton symport, reversible | Butyrate (n-C4:0) [extracellular space] + H+ [extracellular space] ⇌ Butyrate (n-C4:0) [cytosol] + H+ [cytosol] | several | - | - | -
BZt: Benzoate transport (diffusion) | Benzoate [extracellular space] ⇌ Benzoate [cytosol] | several | - | none (spontaneous) | -
CADVt: Lysine/Cadaverine antiporter | 1,5-Diaminopentane [cytosol] + H+ [extracellular space] + L-Lysine [extracellular space] → H+ [cytosol] + L-Lysine [cytosol] + 1,5-Diaminopentane [extracellular space] | several | - | WP_017422040.1 | -
CHLt2: Choline transport via proton symport | Choline [extracellular space] + H+ [extracellular space] ⇌ Choline [cytosol] + H+ [cytosol] | several | - | WP_039446655.1 | -
CO2t: CO2 transporter via diffusion | CO2 [extracellular space] ⇌ CO2 [cytosol] | several | - | none (spontaneous) | -
DADNt2: Deoxyadenosine transport in via proton symport | Deoxyadenosine [extracellular space] + H+ [extracellular space] → Deoxyadenosine [cytosol] + H+ [cytosol] | several | - | WP_011079641.1 | -
DCYTt2: Deoxycytidine transport in via proton symport | Deoxycytidine [extracellular space] + H+ [extracellular space] → Deoxycytidine [cytosol] + H+ [cytosol] | several | - | WP_011079641.1 | -
D_LACt2: D lactate transport via proton symport | H+ [extracellular space] + D-Lactate [extracellular space] ⇌ H+ [cytosol] + D-Lactate [cytosol] | several | - | WP_039447125.1 | -
DURIt2: Deoxyuridine transport in via proton symport | Deoxyuridine [extracellular space] + H+ [extracellular space] → Deoxyuridine [cytosol] + H+ [cytosol] | several | - | WP_011079641.1 | -
ETHAt: Ethanolamine transport via diffusion  extracellular | Ethanolamine [extracellular space] ⇌ Ethanolamine [cytosol] | several | - | - | -
FORt: Formate transport via diffusion | Formate [extracellular space] ⇌ Formate [cytosol] | several | - | WP_011080720.1 | -
FUMt2_3: Fumarate transport via proton symport (3 H) | Fumarate [extracellular space] + 3 H+ [extracellular space] → Fumarate [cytosol] + 3 H+ [cytosol] | several | - | WP_026050821.1 or WP_026050833.1 | -
GLYALDt: Glyceraldehyde facilitated diffusion | D-Glyceraldehyde [extracellular space] ⇌ D-Glyceraldehyde [cytosol] | several | - | WP_011079697.1 | -
GLYCt: Glycerol transport via channel | Glycerol [cytosol] ⇌ Glycerol [extracellular space] | several | - | WP_011079697.1 | -
GLYt2r: Glycine reversible transport via proton symport | Glycine [extracellular space] + H+ [extracellular space] ⇌ Glycine [cytosol] + H+ [cytosol] | several | - | WP_026050492.1 | -
GUAt2r: Guanine reversible transport via proton symport | Guanine [extracellular space] + H+ [extracellular space] → Guanine [cytosol] + H+ [cytosol] | several | - | WP_088900114.1 | -
H2Ot: H2O transport via diffusion | H2O [extracellular space] ⇌ H2O [cytosol] | several | - | WP_039446422.1 (can also be spontaneous) | -
H2St | Hydrogen sulfide [extracellular space] ⇌ Hydrogen sulfide [cytosol] | several | - | none (spontaneous) | -
Kt2r: Potassium reversible transport  via proton symport | H+ [extracellular space] + Potassium [extracellular space] → H+ [cytosol] + Potassium [cytosol] | several | - | WP_011079016.1 or WP_017419865.1 or WP_039452489.1 | -
MALt2_3: Malate transport via proton symport (3 H) | 3 H+ [extracellular space] + L-Malate [extracellular space] → 3 H+ [cytosol] + L-Malate [cytosol] | several | - | WP_026050833.1 | -
MAN6Pt6_2: Mannose-6-phosphate transport via phosphate antiport | 2 Phosphate [cytosol] + D-Mannose 6-phosphate [extracellular space] → D-Mannose 6-phosphate [cytosol] + 2 Phosphate [extracellular space] | several | - | WP_039450545.1 | -
MELIBt2: Melibiose transport in via symport | H+ [extracellular space] + Melibiose [extracellular space] → H+ [cytosol] + Melibiose [cytosol] | several | - | - | -
MEOHt2: Methanol diffusion | Methanol [extracellular space] ⇌ Methanol [cytosol] | several | - | - | -
NAt3_1: Sodium proton antiporter  HNA is 11 | Sodium [cytosol] + H+ [extracellular space] → H+ [cytosol] + Sodium [extracellular space] | several | - | WP_026050783.1 or WP_039448695.1 | -
NAt3_15: Sodium proton antiporter (H:NA is 1.5) | 2 Sodium [cytosol] + 3 H+ [extracellular space] → 3 H+ [cytosol] + 2 Sodium [extracellular space] | several | - | WP_017421914.1 or WP_038968957.1 | -
NH4t: Ammonia reversible transport | Ammonium [extracellular space] ⇌ Ammonium [cytosol] | several | - | WP_026060810.1 (can also be spontaneous) | -
NMNP: NMN permease | NMN [extracellular space] → NMN [cytosol] | several | - | WP_011082253.1 | -
O2t: O2 transport  diffusion | O2 [extracellular space] ⇌ O2 [cytosol] | several | - | none (spontaneous) | -
PIt2r: Phosphate reversible transport via symport | H+ [extracellular space] + Phosphate [extracellular space] ⇌ H+ [cytosol] + Phosphate [cytosol] | several | - | WP_017421275.1 or WP_039451543.1 or WP_039453276.1 | -
PNTOt2: Pantothenate reversible transport via proton symport | H+ [extracellular space] + (R)-Pantothenate [extracellular space] ⇌ H+ [cytosol] + (R)-Pantothenate [cytosol] | several | - | WP_038964529.1 | -
PROt2r: L proline reversible transport via proton symport | H+ [extracellular space] + L-Proline [extracellular space] ⇌ H+ [cytosol] + L-Proline [cytosol] | several | - | WP_011082013.1 or WP_038964529.1 | -
PROt4: Na+/Proline-L symporter | Sodium [extracellular space] + L-Proline [extracellular space] → Sodium [cytosol] + L-Proline [cytosol] | several | - | WP_011082013.1 | -
PTRCORNt7: Putrescine/ornithine antiporter | Ornithine [cytosol] + Putrescine [extracellular space] ⇌ Putrescine [cytosol] + Ornithine [extracellular space] | several | - | WP_017421711.1 | -
PTRCt2: Putrescine transport in via proton symport, reversible | H+ [extracellular space] + Putrescine [extracellular space] → H+ [cytosol] + Putrescine [cytosol] | several | - | WP_017421711.1 | -
SERt4: L-serine via sodium symport | Sodium [extracellular space] + L-Serine [extracellular space] → Sodium [cytosol] + L-Serine [cytosol] | several | - | WP_011151497.1 | -
SPMDt3: Spermidine transport out via proton antiport | Spermidine [cytosol] + H+ [extracellular space] → H+ [cytosol] + Spermidine [extracellular space] | several | - | - | -
SUCCt2_3: Succintate transport via proton symport (3 H) | 3 H+ [extracellular space] + Succinate [extracellular space] → 3 H+ [cytosol] + Succinate [cytosol] | several | - | WP_026050833.1 | -
SUCCt2r: Succinate transport via proton symport | H+ [extracellular space] + Succinate [extracellular space] ⇌ H+ [cytosol] + Succinate [cytosol] | several | - | WP_039451907.1 | -
THRt4: L-threonine  via sodium symport | Sodium [extracellular space] + L-Threonine [extracellular space] → Sodium [cytosol] + L-Threonine [cytosol] | several | - | WP_011151497.1 | -
URAt: Uracil transport via facilated diffusion | Uracil [extracellular space] ⇌ Uracil [cytosol] | several | - | WP_017419545.1 | -
UREAt: Urea transport via facilitate diffusion | Urea [extracellular space] ⇌ Urea [cytosol] | several | - | WP_011079697.1 | -
URIt2: Uridine transport in via proton symport | H+ [extracellular space] + Uridine [extracellular space] → H+ [cytosol] + Uridine [cytosol] | several | - | WP_011079641.1 | -

Genes: WP_088900114.1, WP_026050492.1, WP_088900082.1, WP_039448513.1, WP_026050833.1, WP_017422040.1, WP_039446655.1, WP_011079641.1, WP_039447125.1, WP_011080720.1, WP_026050821.1, WP_011079697.1, WP_039446422.1, WP_011079016.1, WP_017419865.1, WP_039452489.1, WP_039450545.1, WP_026050783.1, WP_039448695.1, WP_017421914.1, WP_038968957.1, WP_026060810.1, WP_011082253.1, WP_017421275.1, WP_039451543.1, WP_039453276.1, WP_038964529.1, WP_011082013.1, WP_017421711.1, WP_011151497.1, WP_039451907.1, WP_017419545.1